Organism: Capsella rubella. Proteins placed by automatic annotation (unreviewed entries).

Other members. Genes: CARUB_v10024889mg (R0G0I4)

Pathway: phospholipid metabolism (lipid metabolism) in Capsella rubella.
